EMBL GEMs Mesoaciditoga lauensis cd 1655R DSM 25116: Transport, Outer Membrane Porin
Organism: Mesoaciditoga lauensis cd 1655R DSM 25116
10 reactions.
The model file names no subsystems; reactions are grouped by the subsystem or pathway that their identifiers have in BiGG, VMH, KEGG or MetaCyc, so a group may be only a fragment of its pathway.

reaction | equation | compartment | EC | gene rule | PMID
ANHGMtex: GlcNAc-anhMurNAc transport via diffusion (extracellular to periplasm) | N-Acetyl-D-glucosamine(anhydrous)N-Acetylmuramic acid [extracellular space] ⇌ N-Acetyl-D-glucosamine(anhydrous)N-Acetylmuramic acid [periplasm] | several | - | - | -
CA2tex: Calcium (Ca+2) transport via diffusion (extracellular to periplasm) | Calcium [extracellular space] ⇌ Calcium [periplasm] | several | 3.6.3.8 | - | -
CLtex: Chloride (Cl-1) transport via diffusion (extracellular to periplasm) | Chloride [extracellular space] ⇌ Chloride [periplasm] | several | - | - | -
G3PCtex: Glycero-3-phosphocholine transport via diffusion (extracellular to periplasm) | Sn-Glycero-3-phosphocholine [extracellular space] ⇌ Sn-Glycero-3-phosphocholine [periplasm] | several | - | - | -
GLCtex: Glucose transport via diffusion (extracellular to periplasm) | D-Glucose [extracellular space] ⇌ D-Glucose [periplasm] | several | - | - | -
GLYC2Ptex: Glycerol-2-phosphate transport via diffusion (extracellular to periplasm) | Glycerol 2-phosphate [extracellular space] ⇌ Glycerol 2-phosphate [periplasm] | several | - | - | -
H2Otex: H2O transport via diffusion (extracellular to periplasm) | H2O [extracellular space] ⇌ H2O [periplasm] | several | - | none (spontaneous) | -
NH4tex: Ammonia transport via diffusion (extracellular to periplasm) | Ammonium [extracellular space] ⇌ Ammonium [periplasm] | several | - | none (spontaneous) | -
NO2tex: Nitrite transport via diffusion (extracellular to periplasm) | Nitrite [extracellular space] ⇌ Nitrite [periplasm] | several | - | - | -
RIBtex: Ribose transport via diffusion (extracellular to periplasm) | D-Ribose [extracellular space] ⇌ D-Ribose [periplasm] | several | - | - | -